A KEGG organism pathway
Organism: Turneriella parva (Prokaryotes > Bacteria > Spirochaetota > Turneriella)
Projected from a reference pathway through KEGG orthologs, so not all of it need apply to this organism.

Reaction sequence 1
Step 1: D-Glucose 1-phosphate => dTDP-glucose. dTTP + D-Glucose 1-phosphate <=> Diphosphate + dTDP-glucose (R02328, EC 2.7.7.24). Catalysed by glucose-1-phosphate thymidylyltransferase: Turpa_1405, Turpa_2170.
Step 2: dTDP-glucose => dTDP-4-oxo-6-deoxy-D-glucose. dTDP-glucose <=> dTDP-4-oxo-6-deoxy-D-glucose + H2O (R06513, EC 4.2.1.46). Catalysed by dTDP-glucose 4,6-dehydratase: Turpa_2167.
Step 3: dTDP-4-oxo-6-deoxy-D-glucose <=> dTDP-4-dehydro-beta-L-rhamnose (R06514, EC 5.1.3.13). Catalysed by dTDP-4-dehydrorhamnose 3,5-epimerase: Turpa_2169.
Step 4: dTDP-4-dehydro-beta-L-rhamnose => dTDP-L-rhamnose. dTDP-L-rhamnose + NADP+ <=> dTDP-4-dehydro-beta-L-rhamnose + NADPH + H+ (R02777, EC 1.1.1.133). Catalysed by dTDP-4-dehydrorhamnose reductase: Turpa_2168.

Name of this pathway: Polyketide sugar unit biosynthesis - Turneriella parva
KEGG pathway tpx00523
Class: Metabolism > Metabolism of terpenoids and polyketides

Modules complete in this genome
  dTDP-L-Rha biosynthesis, Glc-1P => dTDP-L-Rha (M00793)
